AGORA2 Lactobacillus zeae DSM 20178 KCTC 3804: Starch and sucrose metabolism
Organism: Lactobacillus zeae DSM 20178 KCTC 3804
17 reactions and 11 genes.
Reactions are grouped by the subsystem they have in other AGORA2 strains.

reaction | equation | compartment | EC | gene rule | PMID
BGLA: 1,4-beta-D-Glucan glucohydrolase | cellobiose + H2O → 2 D-glucose | cytoplasm | 3.2.1.21 | FD51_RS06175 or FD51_RS05460 or FD51_RS05755 | -
MADGBG: beta-glucosidase (methyl-alpha-D-glucoside) | H2O + alpha-Methyl-D-glucoside ⇌ D-glucose + methanol | cytoplasm | 3.2.1.21 | FD51_RS05755 or FD51_RS06175 or FD51_RS05460 | -
MBDGBG: beta-glucosidase | H2O + beta-Methylglucoside ⇌ D-glucose + methanol | cytoplasm | 3.2.1.21 | FD51_RS05755 or FD51_RS05460 or FD51_RS06175 | -
MLTP4: Maltose phosphorylase | Maltose + phosphate ⇌ beta D-Glucose 1-phosphate + D-glucose | cytoplasm | 2.4.1.8 | FD51_RS04440 and FD51_RS04440 | -
TREGLUDR2: alpha,alpha-Trehalose:orthophosphate beta-D-glucosyltransferase | phosphate + Trehalose ⇌ beta D-Glucose 1-phosphate + D-glucose | cytoplasm | 2.4.1.64 | FD51_RS04440 and FD51_RS04440 | -
DEXTRINASE: Maltodextrin glucosidase (dextrin) | Dextrin + 5 H2O → 6 D-glucose | cytoplasm | 3.2.1.20 | FD51_RS11355 or FD51_RS13650 | -
FFSD: beta-fructofuranosidase | H2O + Sucrose 6-phosphate → D-Fructose + D-Glucose 6-phosphate | cytoplasm | 3.2.1.26 | - | -
GLCS1: glycogen synthase (ADPGlc) | ADP alpha-D-glucoside(2-) → ADP + Glycogen + H+ | cytoplasm | 2.4.1.21 | FD51_RS12350 | -
GLCP: glycogen phosphorylase | Glycogen + phosphate → D-Glucose 1-phosphate | cytoplasm | - | FD51_RS12345 | -
ISOMALT: Isomaltose 6-alpha-D-glucanohydrolase | H2O + Isomaltose, Brachiose → 2 D-glucose | cytoplasm | 3.2.1.10 | FD51_RS11355 or FD51_RS13650 | -
MLTG5: Maltodextrin glucosidase (maltoheptaose) | H2O + maltoheptaose → D-glucose + Maltohexaose | cytoplasm | 3.2.1.1 | FD51_RS11355 or FD51_RS13650 | -
MLTG4: Maltodextrin glucosidase (maltohexaose) | H2O + Maltohexaose → D-glucose + maltopentaose | cytoplasm | 3.2.1.1 | FD51_RS13650 or FD51_RS11355 | -
MLTG3: Maltodextrin glucosidase (maltopentaose) | H2O + maltopentaose → D-glucose + Maltotetraose | cytoplasm | 3.2.1.1 | FD51_RS11355 or FD51_RS13650 | -
MLTG2: Maltodextrin glucosidase (maltotetraose) | H2O + Maltotetraose → D-glucose + maltotriose | cytoplasm | 3.2.1.1 | FD51_RS11355 or FD51_RS13650 | -
MLTG1: Maltodextrin Glucosidase (Maltotriose) | H2O + maltotriose → D-glucose + Maltose | cytoplasm | 3.2.1.20 | FD51_RS13650 or FD51_RS11355 | -
MALT: Alpha-Glucosidase | H2O + Maltose → 2 D-glucose | cytoplasm | 3.2.1.20 | FD51_RS11355 or FD51_RS13650 | -
TRE6PH: trehalose-6-phosphate hydrolase | H2O + alpha,alpha-Trehalose 6-phosphate → D-Glucose 6-phosphate + D-glucose | cytoplasm | 3.2.1.93 | FD51_RS13540 or FD51_RS14615 or FD51_RS14625 | -

Genes: FD51_RS06175, FD51_RS05460, FD51_RS05755, FD51_RS11355, FD51_RS13650, FD51_RS12345, FD51_RS12350, FD51_RS04440, FD51_RS13540, FD51_RS14615, FD51_RS14625